L-asparagine biosynthesis in Hirundo rustica rustica

Class: Amino-acid biosynthesis. Proteins placed by automatic annotation (unreviewed entries).

Sub-pathway: L-asparagine from L-aspartate (L-Gln route)
Step 1 of 1: asparagine synthase (glutamine-hydrolyzing) (EC 6.3.5.4). Genes: DUI87_18211 (A0A3M0K1A2)
  L-aspartate + L-glutamine + ATP + H2O = L-asparagine + L-glutamate + AMP + diphosphate + H(+) [RHEA:12228]
